Pavir.3KG329000 targets (part 1 of 2)
Panicum virgatum, PlantRegMap

Genes with the motif in their promoter (1904):
Pavir.1KG012300, Pavir.1KG012400, Pavir.1KG014500, Pavir.1KG018400, Pavir.1KG018700, Pavir.1KG019000, Pavir.1KG019900, Pavir.1KG032500, Pavir.1KG032700, Pavir.1KG034400, Pavir.1KG035200, Pavir.1KG037600, Pavir.1KG038500, Pavir.1KG039100, Pavir.1KG040900, Pavir.1KG043200, Pavir.1KG043900, Pavir.1KG045100, Pavir.1KG046100, Pavir.1KG050300, Pavir.1KG050400, Pavir.1KG065900, Pavir.1KG076200, Pavir.1KG086700, Pavir.1KG087700,
Pavir.1KG088900, Pavir.1KG101700, Pavir.1KG102700, Pavir.1KG106600, Pavir.1KG110500, Pavir.1KG113300, Pavir.1KG114800, Pavir.1KG115100, Pavir.1KG115200, Pavir.1KG116800, Pavir.1KG117300, Pavir.1KG120600, Pavir.1KG126400, Pavir.1KG129300, Pavir.1KG134300, Pavir.1KG150000, Pavir.1KG152700, Pavir.1KG158300, Pavir.1KG163800, Pavir.1KG163900, Pavir.1KG165200, Pavir.1KG166000, Pavir.1KG166100, Pavir.1KG166500, Pavir.1KG168900,
Pavir.1KG179300, Pavir.1KG179500, Pavir.1KG185700, Pavir.1KG185800, Pavir.1KG187100, Pavir.1KG191300, Pavir.1KG202200, Pavir.1KG204600, Pavir.1KG206400, Pavir.1KG208900, Pavir.1KG209300, Pavir.1KG210200, Pavir.1KG213000, Pavir.1KG220600, Pavir.1KG224300, Pavir.1KG231300, Pavir.1KG237000, Pavir.1KG237100, Pavir.1KG237800, Pavir.1KG241800, Pavir.1KG247800, Pavir.1KG251400, Pavir.1KG259300, Pavir.1KG274700, Pavir.1KG282300,
Pavir.1KG288300, Pavir.1KG292300, Pavir.1KG292900, Pavir.1KG296600, Pavir.1KG301500, Pavir.1KG301600, Pavir.1KG302400, Pavir.1KG304300, Pavir.1KG306700, Pavir.1KG308100, Pavir.1KG311000, Pavir.1KG324900, Pavir.1KG325600, Pavir.1KG327500, Pavir.1KG338300, Pavir.1KG338400, Pavir.1KG339900, Pavir.1KG356700, Pavir.1KG361700, Pavir.1KG362600, Pavir.1KG381300, Pavir.1KG391500, Pavir.1KG392100, Pavir.1KG396600, Pavir.1KG396800,
Pavir.1KG399400, Pavir.1KG405200, Pavir.1KG418000, Pavir.1KG419400, Pavir.1KG424300, Pavir.1KG433200, Pavir.1KG434500, Pavir.1KG437300, Pavir.1KG461600, Pavir.1KG463600, Pavir.1KG467600, Pavir.1KG468900, Pavir.1KG474200, Pavir.1KG484900, Pavir.1KG497600, Pavir.1KG499100, Pavir.1KG500500, Pavir.1KG504100, Pavir.1KG507100, Pavir.1KG515000, Pavir.1KG516400, Pavir.1KG526800, Pavir.1KG527400, Pavir.1KG527500, Pavir.1KG533400,
Pavir.1KG540500, Pavir.1NG000700, Pavir.1NG001000, Pavir.1NG004400, Pavir.1NG010600, Pavir.1NG018400, Pavir.1NG020600, Pavir.1NG026600, Pavir.1NG027100, Pavir.1NG036400, Pavir.1NG039900, Pavir.1NG049800, Pavir.1NG053000, Pavir.1NG053500, Pavir.1NG055600, Pavir.1NG064600, Pavir.1NG089700, Pavir.1NG094300, Pavir.1NG101200, Pavir.1NG103200, Pavir.1NG114900, Pavir.1NG121500, Pavir.1NG121600, Pavir.1NG124400, Pavir.1NG124500,
Pavir.1NG126700, Pavir.1NG128500, Pavir.1NG130200, Pavir.1NG130300, Pavir.1NG149400, Pavir.1NG149500, Pavir.1NG154600, Pavir.1NG156600, Pavir.1NG157400, Pavir.1NG180000, Pavir.1NG183900, Pavir.1NG184400, Pavir.1NG191400, Pavir.1NG206400, Pavir.1NG212500, Pavir.1NG214400, Pavir.1NG228700, Pavir.1NG236300, Pavir.1NG241200, Pavir.1NG249100, Pavir.1NG259000, Pavir.1NG260500, Pavir.1NG273700, Pavir.1NG282600, Pavir.1NG291200,
Pavir.1NG291300, Pavir.1NG297600, Pavir.1NG300300, Pavir.1NG306500, Pavir.1NG332500, Pavir.1NG332600, Pavir.1NG337800, Pavir.1NG378800, Pavir.1NG389100, Pavir.1NG391400, Pavir.1NG394900, Pavir.1NG409000, Pavir.1NG418600, Pavir.1NG421500, Pavir.1NG422800, Pavir.1NG424800, Pavir.1NG435300, Pavir.1NG436000, Pavir.1NG436100, Pavir.1NG437500, Pavir.1NG438700, Pavir.1NG440900, Pavir.1NG444900, Pavir.1NG445500, Pavir.1NG452600,
Pavir.1NG459900, Pavir.1NG469600, Pavir.1NG482900, Pavir.1NG486000, Pavir.1NG488700, Pavir.1NG489500, Pavir.1NG503200, Pavir.1NG514200, Pavir.1NG518900, Pavir.1NG519300, Pavir.1NG519400, Pavir.1NG522000, Pavir.1NG524000, Pavir.1NG529300, Pavir.1NG529800, Pavir.1NG532600, Pavir.1NG549600, Pavir.1NG550500, Pavir.1NG550600, Pavir.1NG550800, Pavir.2KG001300, Pavir.2KG001400, Pavir.2KG004800, Pavir.2KG018100, Pavir.2KG028400,
Pavir.2KG029300, Pavir.2KG046400, Pavir.2KG046700, Pavir.2KG054600, Pavir.2KG056800, Pavir.2KG057400, Pavir.2KG058300, Pavir.2KG075200, Pavir.2KG075700, Pavir.2KG080300, Pavir.2KG081700, Pavir.2KG082400, Pavir.2KG083400, Pavir.2KG095000, Pavir.2KG095200, Pavir.2KG095300, Pavir.2KG101200, Pavir.2KG101300, Pavir.2KG103900, Pavir.2KG108000, Pavir.2KG111500, Pavir.2KG117700, Pavir.2KG130500, Pavir.2KG134200, Pavir.2KG142000,
Pavir.2KG152800, Pavir.2KG161500, Pavir.2KG161800, Pavir.2KG163300, Pavir.2KG175500, Pavir.2KG182200, Pavir.2KG183500, Pavir.2KG187800, Pavir.2KG208000, Pavir.2KG210100, Pavir.2KG210300, Pavir.2KG212000, Pavir.2KG212700, Pavir.2KG224900, Pavir.2KG232900, Pavir.2KG234200, Pavir.2KG238300, Pavir.2KG239000, Pavir.2KG239600, Pavir.2KG239800, Pavir.2KG244000, Pavir.2KG249500, Pavir.2KG257400, Pavir.2KG259300, Pavir.2KG264700,
Pavir.2KG271300, Pavir.2KG272600, Pavir.2KG276500, Pavir.2KG278900, Pavir.2KG288000, Pavir.2KG297900, Pavir.2KG315700, Pavir.2KG321800, Pavir.2KG329200, Pavir.2KG329300, Pavir.2KG334000, Pavir.2KG334800, Pavir.2KG336300, Pavir.2KG337000, Pavir.2KG337100, Pavir.2KG340800, Pavir.2KG341900, Pavir.2KG342700, Pavir.2KG346500, Pavir.2KG355900, Pavir.2KG366400, Pavir.2KG367900, Pavir.2KG370000, Pavir.2KG371300, Pavir.2KG386800,
Pavir.2KG395800, Pavir.2KG404100, Pavir.2KG404900, Pavir.2KG411200, Pavir.2KG418000, Pavir.2KG431500, Pavir.2KG434500, Pavir.2KG439500, Pavir.2KG443700, Pavir.2KG449600, Pavir.2KG455800, Pavir.2KG456500, Pavir.2KG458100, Pavir.2KG462100, Pavir.2KG464600, Pavir.2KG474600, Pavir.2KG475800, Pavir.2KG482900, Pavir.2KG488100, Pavir.2KG489300, Pavir.2KG491000, Pavir.2KG510000, Pavir.2KG511000, Pavir.2KG529900, Pavir.2KG536500,
Pavir.2KG542200, Pavir.2KG545100, Pavir.2KG545500, Pavir.2KG547500, Pavir.2KG548100, Pavir.2KG560100, Pavir.2KG560200, Pavir.2KG560700, Pavir.2KG561300, Pavir.2KG563200, Pavir.2KG563300, Pavir.2KG571500, Pavir.2KG579100, Pavir.2KG579300, Pavir.2KG584800, Pavir.2KG585400, Pavir.2KG592000, Pavir.2KG592100, Pavir.2KG593200, Pavir.2NG001100, Pavir.2NG005600, Pavir.2NG013000, Pavir.2NG018400, Pavir.2NG020700, Pavir.2NG023900,
Pavir.2NG024500, Pavir.2NG048100, Pavir.2NG055900, Pavir.2NG057100, Pavir.2NG065000, Pavir.2NG066100, Pavir.2NG066300, Pavir.2NG067200, Pavir.2NG076400, Pavir.2NG083000, Pavir.2NG083200, Pavir.2NG091100, Pavir.2NG102200, Pavir.2NG106200, Pavir.2NG107000, Pavir.2NG115100, Pavir.2NG123200, Pavir.2NG123600, Pavir.2NG128000, Pavir.2NG146700, Pavir.2NG161700, Pavir.2NG165700, Pavir.2NG168000, Pavir.2NG173400, Pavir.2NG184600,
Pavir.2NG204800, Pavir.2NG208000, Pavir.2NG209300, Pavir.2NG210400, Pavir.2NG210500, Pavir.2NG210600, Pavir.2NG215600, Pavir.2NG231800, Pavir.2NG234500, Pavir.2NG235900, Pavir.2NG238800, Pavir.2NG244600, Pavir.2NG253600, Pavir.2NG259800, Pavir.2NG276700, Pavir.2NG295900, Pavir.2NG312600, Pavir.2NG320200, Pavir.2NG326700, Pavir.2NG327300, Pavir.2NG329000, Pavir.2NG329700, Pavir.2NG332700, Pavir.2NG333100, Pavir.2NG335000,
Pavir.2NG335300, Pavir.2NG335700, Pavir.2NG341600, Pavir.2NG341800, Pavir.2NG350300, Pavir.2NG350800, Pavir.2NG355100, Pavir.2NG363600, Pavir.2NG369100, Pavir.2NG369600, Pavir.2NG371600, Pavir.2NG374000, Pavir.2NG374200, Pavir.2NG377800, Pavir.2NG378500, Pavir.2NG378800, Pavir.2NG380200, Pavir.2NG389000, Pavir.2NG392000, Pavir.2NG395500, Pavir.2NG404600, Pavir.2NG414800, Pavir.2NG422600, Pavir.2NG442900, Pavir.2NG453600,
Pavir.2NG453900, Pavir.2NG464300, Pavir.2NG472100, Pavir.2NG481600, Pavir.2NG486600, Pavir.2NG489000, Pavir.2NG490500, Pavir.2NG494400, Pavir.2NG495100, Pavir.2NG499800, Pavir.2NG514100, Pavir.2NG514900, Pavir.2NG524600, Pavir.2NG524800, Pavir.2NG526900, Pavir.2NG529500, Pavir.2NG529700, Pavir.2NG532800, Pavir.2NG540800, Pavir.2NG558700, Pavir.2NG566400, Pavir.2NG568300, Pavir.2NG574600, Pavir.2NG583600, Pavir.2NG585700,
Pavir.2NG594100, Pavir.2NG595000, Pavir.2NG598900, Pavir.2NG599000, Pavir.2NG600900, Pavir.2NG604900, Pavir.2NG608600, Pavir.2NG615600, Pavir.2NG632600, Pavir.2NG637600, Pavir.2NG641900, Pavir.2NG643400, Pavir.2NG645500, Pavir.2NG650800, Pavir.3KG001100, Pavir.3KG005400, Pavir.3KG007200, Pavir.3KG010900, Pavir.3KG020100, Pavir.3KG025800, Pavir.3KG027700, Pavir.3KG029300, Pavir.3KG031500, Pavir.3KG034800, Pavir.3KG035800,
Pavir.3KG038000, Pavir.3KG041300, Pavir.3KG043600, Pavir.3KG049200, Pavir.3KG050800, Pavir.3KG056300, Pavir.3KG059900, Pavir.3KG063600, Pavir.3KG069800, Pavir.3KG070000, Pavir.3KG076700, Pavir.3KG078100, Pavir.3KG084400, Pavir.3KG107200, Pavir.3KG114300, Pavir.3KG114900, Pavir.3KG119700, Pavir.3KG119800, Pavir.3KG122600, Pavir.3KG123900, Pavir.3KG127400, Pavir.3KG130300, Pavir.3KG135800, Pavir.3KG140300, Pavir.3KG140400,
Pavir.3KG144500, Pavir.3KG150200, Pavir.3KG151300, Pavir.3KG154700, Pavir.3KG155800, Pavir.3KG157300, Pavir.3KG159300, Pavir.3KG166700, Pavir.3KG169300, Pavir.3KG170600, Pavir.3KG171400, Pavir.3KG173600, Pavir.3KG174700, Pavir.3KG175900, Pavir.3KG180900, Pavir.3KG182400, Pavir.3KG190400, Pavir.3KG205700, Pavir.3KG225400, Pavir.3KG229100, Pavir.3KG233800, Pavir.3KG234000, Pavir.3KG234700, Pavir.3KG235000, Pavir.3KG236200,
Pavir.3KG236700, Pavir.3KG261800, Pavir.3KG271400, Pavir.3KG283900, Pavir.3KG290500, Pavir.3KG300400, Pavir.3KG303300, Pavir.3KG305100, Pavir.3KG313100, Pavir.3KG316600, Pavir.3KG321400, Pavir.3KG329000, Pavir.3KG330500, Pavir.3KG336800, Pavir.3KG338700, Pavir.3KG341700, Pavir.3KG347300, Pavir.3KG358400, Pavir.3KG361300, Pavir.3KG362200, Pavir.3KG364300, Pavir.3KG371200, Pavir.3KG374200, Pavir.3KG385000, Pavir.3KG391000,
Pavir.3KG396200, Pavir.3KG400500, Pavir.3KG402600, Pavir.3KG402800, Pavir.3KG403200, Pavir.3KG404000, Pavir.3KG409200, Pavir.3KG415600, Pavir.3KG420100, Pavir.3KG420200, Pavir.3KG441700, Pavir.3KG443700, Pavir.3KG443900, Pavir.3KG444900, Pavir.3KG449300, Pavir.3KG449500, Pavir.3KG449800, Pavir.3KG452700, Pavir.3KG458200, Pavir.3KG466100, Pavir.3KG466300, Pavir.3KG470900, Pavir.3KG476500, Pavir.3KG486900, Pavir.3KG488300,
Pavir.3KG494700, Pavir.3KG500500, Pavir.3KG501200, Pavir.3KG501900, Pavir.3KG508200, Pavir.3KG509500, Pavir.3KG509600, Pavir.3KG509800, Pavir.3KG510000, Pavir.3KG515400, Pavir.3KG519300, Pavir.3KG519700, Pavir.3KG526000, Pavir.3KG529300, Pavir.3KG533000, Pavir.3KG533400, Pavir.3KG535800, Pavir.3KG543700, Pavir.3KG552700, Pavir.3KG553500, Pavir.3KG556500, Pavir.3KG563100, Pavir.3NG000600, Pavir.3NG010700, Pavir.3NG013400,
Pavir.3NG014900, Pavir.3NG021700, Pavir.3NG022100, Pavir.3NG024500, Pavir.3NG030700, Pavir.3NG032900, Pavir.3NG039500, Pavir.3NG044700, Pavir.3NG046600, Pavir.3NG056700, Pavir.3NG059600, Pavir.3NG060500, Pavir.3NG067000, Pavir.3NG072200, Pavir.3NG076300, Pavir.3NG077800, Pavir.3NG081000, Pavir.3NG083200, Pavir.3NG087400, Pavir.3NG101000, Pavir.3NG116600, Pavir.3NG116700, Pavir.3NG119000, Pavir.3NG123300, Pavir.3NG125800,
Pavir.3NG135100, Pavir.3NG143400, Pavir.3NG144900, Pavir.3NG166100, Pavir.3NG167300, Pavir.3NG169000, Pavir.3NG170200, Pavir.3NG176000, Pavir.3NG185000, Pavir.3NG186700, Pavir.3NG192900, Pavir.3NG194900, Pavir.3NG205300, Pavir.3NG205400, Pavir.3NG210300, Pavir.3NG212800, Pavir.3NG219300, Pavir.3NG225400, Pavir.3NG234600, Pavir.3NG242800, Pavir.3NG246100, Pavir.3NG253100, Pavir.3NG257700, Pavir.3NG274100, Pavir.3NG280500,
Pavir.3NG282100, Pavir.3NG282900, Pavir.3NG287600, Pavir.3NG297700, Pavir.3NG298700, Pavir.3NG306400, Pavir.3NG307600, Pavir.3NG315700, Pavir.3NG318000, Pavir.3NG320600, Pavir.4KG003200, Pavir.4KG007500, Pavir.4KG012800, Pavir.4KG021600, Pavir.4KG037900, Pavir.4KG038000, Pavir.4KG038100, Pavir.4KG038400, Pavir.4KG040100, Pavir.4KG040300, Pavir.4KG043600, Pavir.4KG049300, Pavir.4KG052900, Pavir.4KG055500, Pavir.4KG063100,
Pavir.4KG072300, Pavir.4KG074300, Pavir.4KG095500, Pavir.4KG097800, Pavir.4KG099000, Pavir.4KG120900, Pavir.4KG125800, Pavir.4KG131000, Pavir.4KG139600, Pavir.4KG146200, Pavir.4KG148600, Pavir.4KG151000, Pavir.4KG162400, Pavir.4KG165000, Pavir.4KG168700, Pavir.4KG190800, Pavir.4KG193000, Pavir.4KG203400, Pavir.4KG206700, Pavir.4KG208000, Pavir.4KG209100, Pavir.4KG211000, Pavir.4KG215600, Pavir.4KG221600, Pavir.4KG223400,
Pavir.4KG253100, Pavir.4KG255600, Pavir.4KG258600, Pavir.4KG260700, Pavir.4KG264400, Pavir.4KG265300, Pavir.4KG269000, Pavir.4KG275600, Pavir.4KG279200, Pavir.4KG280300, Pavir.4KG287100, Pavir.4KG294200, Pavir.4KG300000, Pavir.4KG303400, Pavir.4KG306600, Pavir.4KG308200, Pavir.4KG312400, Pavir.4KG316000, Pavir.4KG317300, Pavir.4KG319700, Pavir.4KG322900, Pavir.4KG356400, Pavir.4KG356800, Pavir.4KG363100, Pavir.4KG367500,
Pavir.4KG372000, Pavir.4KG372100, Pavir.4KG384900, Pavir.4KG392800, Pavir.4KG393000, Pavir.4KG398100, Pavir.4KG408800, Pavir.4NG001000, Pavir.4NG013900, Pavir.4NG018700, Pavir.4NG020200, Pavir.4NG020800, Pavir.4NG020900, Pavir.4NG021000, Pavir.4NG029300, Pavir.4NG043400, Pavir.4NG054700, Pavir.4NG057600, Pavir.4NG069100, Pavir.4NG094300, Pavir.4NG094400, Pavir.4NG094500, Pavir.4NG099800, Pavir.4NG115800, Pavir.4NG116800,
Pavir.4NG118400, Pavir.4NG126800, Pavir.4NG127300, Pavir.4NG141000, Pavir.4NG147900, Pavir.4NG151300, Pavir.4NG154700, Pavir.4NG159500, Pavir.4NG165100, Pavir.4NG165200, Pavir.4NG170100, Pavir.4NG172200, Pavir.4NG174400, Pavir.4NG174600, Pavir.4NG175900, Pavir.4NG185100, Pavir.4NG194000, Pavir.4NG197100, Pavir.4NG197700, Pavir.4NG205500, Pavir.4NG208800, Pavir.4NG225500, Pavir.4NG228500, Pavir.4NG228700, Pavir.4NG263000,
Pavir.4NG270000, Pavir.4NG275800, Pavir.4NG290100, Pavir.4NG314500, Pavir.4NG327300, Pavir.4NG334700, Pavir.4NG339800, Pavir.5KG001300, Pavir.5KG003300, Pavir.5KG016600, Pavir.5KG019400, Pavir.5KG020800, Pavir.5KG034600, Pavir.5KG036000, Pavir.5KG039000, Pavir.5KG043000, Pavir.5KG048700, Pavir.5KG049400, Pavir.5KG049500, Pavir.5KG053700, Pavir.5KG058900, Pavir.5KG059100, Pavir.5KG059200, Pavir.5KG063400, Pavir.5KG073800,
Pavir.5KG074300, Pavir.5KG074600, Pavir.5KG087400, Pavir.5KG088000, Pavir.5KG094800, Pavir.5KG104100, Pavir.5KG106400, Pavir.5KG112700, Pavir.5KG117500, Pavir.5KG121800, Pavir.5KG123000, Pavir.5KG125700, Pavir.5KG139500, Pavir.5KG143700, Pavir.5KG144400, Pavir.5KG149600, Pavir.5KG152700, Pavir.5KG156200, Pavir.5KG164300, Pavir.5KG164700, Pavir.5KG181600, Pavir.5KG191300, Pavir.5KG196300, Pavir.5KG197300, Pavir.5KG201800,
Pavir.5KG218000, Pavir.5KG236000, Pavir.5KG252000, Pavir.5KG256700, Pavir.5KG270600, Pavir.5KG287600, Pavir.5KG288700, Pavir.5KG292000, Pavir.5KG302100, Pavir.5KG335200, Pavir.5KG350700, Pavir.5KG361800, Pavir.5KG362700, Pavir.5KG365600, Pavir.5KG368500, Pavir.5KG385200, Pavir.5KG385300, Pavir.5KG389900, Pavir.5KG396000, Pavir.5KG409300, Pavir.5KG411100, Pavir.5KG416100, Pavir.5KG418900, Pavir.5KG429800, Pavir.5KG432400,
Pavir.5KG442800, Pavir.5KG449800, Pavir.5KG460400, Pavir.5KG466100, Pavir.5KG466900, Pavir.5KG473100, Pavir.5KG477900, Pavir.5KG482300, Pavir.5KG488400, Pavir.5KG510100, Pavir.5KG512200, Pavir.5KG521800, Pavir.5KG522800, Pavir.5KG524200, Pavir.5KG525700, Pavir.5KG530200, Pavir.5KG532300, Pavir.5KG536300, Pavir.5KG539700, Pavir.5KG540500, Pavir.5KG558200, Pavir.5KG558300, Pavir.5KG563200, Pavir.5KG578700, Pavir.5KG590100,
Pavir.5KG601000, Pavir.5KG606500, Pavir.5KG609500, Pavir.5KG614300, Pavir.5KG616200, Pavir.5KG625700, Pavir.5KG626200, Pavir.5KG626300, Pavir.5KG627000, Pavir.5KG632800, Pavir.5KG641200, Pavir.5KG647600, Pavir.5KG654900, Pavir.5KG658000, Pavir.5KG659500, Pavir.5KG666100, Pavir.5KG666800, Pavir.5KG668500, Pavir.5KG668600, Pavir.5KG671600, Pavir.5KG681500, Pavir.5KG689100, Pavir.5KG689900, Pavir.5KG690300, Pavir.5KG693700,
Pavir.5KG701800, Pavir.5KG703400, Pavir.5KG722800, Pavir.5KG729300, Pavir.5KG730500, Pavir.5KG742000, Pavir.5KG744800, Pavir.5KG750800, Pavir.5KG753100, Pavir.5KG754600, Pavir.5KG756800, Pavir.5KG757900, Pavir.5KG758100, Pavir.5KG760300, Pavir.5KG764200, Pavir.5KG766600, Pavir.5KG778800, Pavir.5KG778900, Pavir.5KG780200, Pavir.5NG000300, Pavir.5NG001000, Pavir.5NG005000, Pavir.5NG010000, Pavir.5NG012300, Pavir.5NG015100,
Pavir.5NG023100, Pavir.5NG025200, Pavir.5NG030000, Pavir.5NG031500, Pavir.5NG033700, Pavir.5NG043100, Pavir.5NG055600, Pavir.5NG056800, Pavir.5NG058800, Pavir.5NG061200, Pavir.5NG062800, Pavir.5NG076600, Pavir.5NG078500, Pavir.5NG085100, Pavir.5NG105600, Pavir.5NG109900, Pavir.5NG112900, Pavir.5NG125600, Pavir.5NG126100, Pavir.5NG131000, Pavir.5NG134100, Pavir.5NG138700, Pavir.5NG143000, Pavir.5NG159100, Pavir.5NG165800
